L-glutamate biosynthesis via GLT pathway in Tuber borchii

Class: Amino-acid biosynthesis. Proteins placed by automatic annotation (unreviewed entries).

Sub-pathway: L-glutamate from 2-oxoglutarate and L-glutamine (NAD(+) route)
Step 1 of 1: glutamate synthase (NADH) (EC 1.4.1.14). Genes: B9Z19DRAFT_1122726 (A0A2T6ZZN9)
  2 L-glutamate + NAD(+) = L-glutamine + 2-oxoglutarate + NADH + H(+) [RHEA:13753]
